One subsystem of EMBL GEMs Hyunsoonleella jejuensis DSM 21035, a genome-scale metabolic model of Hyunsoonleella jejuensis DSM 21035: 23 reactions and 22 genes.
The model file names no subsystems; reactions are grouped by the subsystem or pathway that their identifiers have in BiGG, VMH, KEGG or MetaCyc, so a group may be only a fragment of its pathway.

- N2-Acetyl-L-ornithine + H2O → Acetate + Ornithine in the cytosol. Acetylornithine deacetylase (EC 3.5.1.16), encoded by WP_092573888.1 or WP_092579995.1.
- Carbamoyl phosphate + Ornithine ⇌ L-Citrulline + H+ + Phosphate in the cytosol. Ornithine carbamoyltransferase (EC 2.1.3.3), encoded by WP_092573893.1.
- L-Aspartate + ATP + L-Citrulline → AMP + N(omega)-(L-Arginino)succinate + H+ + Diphosphate in the cytosol. Argininosuccinate synthase (EC 6.3.4.5), encoded by WP_092573905.1.
- N(omega)-(L-Arginino)succinate ⇌ L-Arginine + Fumarate in the cytosol. Argininosuccinate lyase (EC 4.3.2.1), encoded by WP_092573886.1.
- L-Arginine + H+ → Agmatine + CO2 in the cytosol. Arginine decarboxylase (EC 4.1.1.19), encoded by WP_092581011.1.
- Agmatine + H2O → Putrescine + Urea in the cytosol. Agmatinase (EC 3.5.3.11), encoded by WP_092581009.1.
- 2-Oxoglutarate + Putrescine → 4-Aminobutanal + L-Glutamate in the cytosol. Putrescine Transaminase (EC 2.6.1.82), encoded by WP_092578693.1.
- 4-Aminobutanal + H2O + NAD+ → 4-Aminobutanoate + 2 H+ + NADH in the cytosol. Aminobutyraldehyde dehydrogenase (EC 1.2.1.3), encoded by WP_092580451.1.
- Acetyl-CoA + L-Glutamate → N-Acetyl-L-glutamate + CoA + H+ in the cytosol. N-acetylglutamate synthase (EC 2.3.1.1), encoded by WP_092580564.1.
- N-Acetyl-L-glutamate + ATP → N-Acetyl-L-glutamyl 5-phosphate + ADP in the cytosol. Acetylglutamate kinase (EC 2.7.2.8), encoded by WP_092573891.1.
- N-Acetyl-L-glutamate 5-semialdehyde + NADP+ + Phosphate ⇌ N-Acetyl-L-glutamyl 5-phosphate + H+ + NADPH in the cytosol. N-acetyl-g-glutamyl-phosphate reductase (EC 1.2.1.38), encoded by WP_092573903.1.
- N2-Acetyl-L-ornithine + 2-Oxoglutarate ⇌ N-Acetyl-L-glutamate 5-semialdehyde + L-Glutamate in the cytosol. Acetylornithine transaminase (EC 2.6.1.11), encoded by WP_092573899.1 or WP_092578693.1.
- N-Acetyl-L-glutamate 5-semialdehyde + H2O → Acetate + L-Glutamate 5-semialdehyde in the cytosol. N-acetylornithine deacetylase, encoded by WP_092573888.1 or WP_092579995.1.
- L-Glutamate 5-semialdehyde → 1-Pyrroline-5-carboxylate + H+ + H2O in the cytosol. L-glutamate 5-semialdehyde dehydratase (spontaneous), spontaneous (no gene).
- 1-Pyrroline-5-carboxylate + 2 H2O + NAD+ → L-Glutamate + H+ + NADH in the cytosol. 1-pyrroline-5-carboxylate dehydrogenase (EC 1.5.1.12), encoded by WP_092575850.1 or WP_092576537.1 or WP_092578482.1.
- ATP + L-Glutamate → ADP + L-Glutamate 5-phosphate in the cytosol. Glutamate 5-kinase (EC 2.7.2.11), encoded by WP_092573895.1.
- L-Glutamate 5-phosphate + H+ + NADPH → L-Glutamate 5-semialdehyde + NADP+ + Phosphate in the cytosol. Glutamate-5-semialdehyde dehydrogenase (EC 1.2.1.41), encoded by WP_092573897.1.
- 1-Pyrroline-5-carboxylate + 2 H+ + NADPH → NADP+ + L-Proline in the cytosol. Pyrroline-5-carboxylate reductase (EC 1.5.1.2), encoded by WP_092573901.1.
- FAD + L-Proline → 1-Pyrroline-5-carboxylate + FADH2 + H+ in the cytosol. Proline dehydrogenase (EC 1.5.99.8), encoded by WP_092578482.1.
- Ornithine → Ammonium + L-Proline in the cytosol. Ornithine cyclodeaminase (EC 4.3.1.12), encoded by WP_092580612.1.
- 2-Oxoglutarate + Ornithine → L-Glutamate + L-Glutamate 5-semialdehyde in the cytosol. Ornithine transaminase (EC 2.6.1.13), encoded by WP_092573899.1 or WP_092578693.1.
- 2 ATP + L-Glutamine + H2O + Bicarbonate → 2 ADP + Carbamoyl phosphate + L-Glutamate + 2 H+ + Phosphate in the cytosol. Carbamoyl-phosphate synthase (glutamine-hydrolysing) (EC 6.3.5.5), encoded by WP_092578819.1 or WP_092579421.1 or (WP_092578819.1 and WP_092579421.1).
- H2O + NADP+ + Succinic semialdehyde → 2 H+ + NADPH + Succinate in the cytosol. Succinate-semialdehyde dehydrogenase (NADP) (EC 1.2.1.79), encoded by WP_092575850.1.

Subsystem: Arginine and proline metabolism